beta-Alanine metabolism in Phocaeicola faecalis
Subsystem of 2786956.3 (emmamglass/ProbioticsAndWomensHealth), a genome-scale metabolic model of Phocaeicola faecalis. It holds 3 reactions and 4 genes.
The model file names no subsystems; reactions are grouped by the subsystem or pathway that their identifiers have in BiGG, VMH, KEGG or MetaCyc, so a group may be only a fragment of its pathway.
The model names genes by KEGG entries, such as laj:A0128_11770. These are probably homologs, not this organism's own genes.

reaction | equation | compartment | EC | gene rule | PMID
Propanoyl-Coa:(Acceptor) 2,3-Oxidoreductase | FADH2 + Acrylyl-CoA → FAD + Propionyl-CoA | cytosol | 1.3.99.3 | laj:A0128_11770 | -
L-Aspartate 1-Carboxy-Lyase (Beta-Alanine-Forming) | L-Aspartate + H+ → beta-Alanine + CO2 | cytosol | 4.1.1.11, 4.1.1.15 | bdo:EL88_13105 or bvu:BVU_2899 | -
Pantoate:Beta-Alanine Ligase (Amp-Forming) | ATP + beta-Alanine + Pantoate → PPi + AMP + 2 H+ + PAN | cytosol | 6.3.2.1 | bvu:BVU_2898 | -